Organism: Sphingomonas lutea. Proteins placed by automatic annotation (unreviewed entries).

Sub-pathway: pyridoxine 5'-phosphate from D-erythrose 4-phosphate
Step 5 of 5: pyridoxine 5'-phosphate synthase (EC 2.6.99.2). Genes: pdxJ (H9L13_02690, A0A7G9SJ28)
  3-amino-2-oxopropyl phosphate + 1-deoxy-D-xylulose 5-phosphate = pyridoxine 5'-phosphate + phosphate + 2 H2O + H(+) [RHEA:15265]

Pathway: pyridoxine 5'-phosphate biosynthesis (cofactor biosynthesis) in Sphingomonas lutea.
